Organism: Mus musculus (translated from human by orthology)
Evidence: text mining, prediction, high-throughput screens or automatic expansion of pathway diagrams; not curated as such by hand

Text-mined or predicted regulation:
1. E2f4 (Transcription factor E2F4) regulates transcription of [this gene product] [HTRIdb, PAZAR, DoRothEA confidence D; PMID 17531812]
2. Sp1 induces transcription of [this gene product] [ExTRI; PMID 18648183]
3. Yy1 (Transcriptional repressor protein YY1) represses transcription of [this gene product] [ORegAnno, DoRothEA confidence D; PMID 22951020]
4. Transcription factors without a cited paper, each regulates transcription of [this gene product]: Ctcf, Egr1, Ets1, Foxa1, Gata2, Hnf4a, Mitf, Stat1, Tfap2c, Znf263 [PAZAR, DoRothEA confidence D]; Fos [JASPAR, PAZAR, DoRothEA confidence C]; Gtf2b, Hoxb13, Otx2, Pou2f1, Twist1 [ReMap, DoRothEA confidence D]; Prdm14 [HOCOMOCO, PAZAR, DoRothEA confidence C]

Target: Oxct1
Identifier: Q9D0K2
Protein name: Succinyl-CoA:3-ketoacid coenzyme A transferase 1, mitochondrial